Cell wall organisation > cell wall proteins > hydroxyproline-rich glycoprotein activities > arabinogalactan-protein activities > arabinogalactan protein glycosylation > hydroxyproline-O-galactosyltransferase (HPGT)
Citrus clementina, MapMan bin assignment (PLAZA 5.0)

Identifier: 21.4.1.1.5.2
Parent bin: Cell wall organisation > cell wall proteins > hydroxyproline-rich glycoprotein activities > arabinogalactan-protein activities > arabinogalactan protein glycosylation

Genes assigned to this bin (2):
- LOC18032724 (hydroxyproline O-galactosyltransferase HPGT1)
- LOC18054466 (hydroxyproline O-galactosyltransferase HPGT3)
